Organism: Sedimentibacter zth1, genome GCF_017352195.1 (Tissierellia); 4 of 12 orthologous groups of one pathway present.

- CpaE, Flp/Tad pilus assembly ATPase CpaE/TadZ, contains N-terminal REC/TadZ_N domain (COG4963): JYG23_RS09025 (WP_207235343.1, 358 aa), JYG23_RS09480 (WP_207235438.1, 507 aa), JYG23_RS12385 (WP_207235982.1, 434 aa), JYG23_RS12395 (WP_207235984.1, 377 aa)
- CpaF, Flp/Tad pilus assembly ATPase CpaF/TadA (COG4962): JYG23_RS09020 (WP_207235341.1, 412 aa), JYG23_RS09465 (WP_207235435.1, 483 aa), JYG23_RS12400 (WP_207235985.1, 480 aa)
- TadB, Flp/Tad pilus assembly platform protein TadB (COG4965): JYG23_RS09010 (WP_207235334.1, 293 aa), JYG23_RS09015 (WP_207235340.1, 251 aa)
- TadD, Flp/Tad pilus assembly pilotin TadD, contains TPR repeats (COG5010): JYG23_RS07085 (WP_207237743.1, 375 aa)
Not found in this genome: CpaA (COG4960), CpaB (COG3745), CpaC (COG4964), Flp (COG3847), RcpB (COG6008), TadC (COG2064), TadE (COG4961), TadF (COG6007)

Pathway or system: Flp/Tad pili.
